EMBL GEMs Asaccharospora irregularis DSM 2635: Arginine and proline metabolism
Organism: Asaccharospora irregularis DSM 2635
14 reactions and 11 genes.
The model file names no subsystems; reactions are grouped by the subsystem or pathway that their identifiers have in BiGG, VMH, KEGG or MetaCyc, so a group may be only a fragment of its pathway.

reaction | equation | compartment | EC | gene rule | PMID
ADMDC: Adenosylmethionine decarboxylase | S-Adenosyl-L-methionine + H+ → S-Adenosylmethioninamine + CO2 | cytosol | 4.1.1.50 | WP_073125672.1 | -
SPMS: Spermidine synthase | S-Adenosylmethioninamine + Putrescine → 5-Methylthioadenosine + H+ + Spermidine | cytosol | 2.5.1.16 | WP_073125675.1 | -
MTAN: Methylthioadenosine nucleosidase | 5-Methylthioadenosine + H2O → 5-Methylthio-D-ribose + Adenine | cytosol | 3.2.2.9 | WP_073126627.1 | -
ARGSS: Argininosuccinate synthase | L-Aspartate + ATP + L-Citrulline → AMP + N(omega)-(L-Arginino)succinate + H+ + Diphosphate | cytosol | 6.3.4.5 | WP_073123583.1 | -
ARGSL: Argininosuccinate lyase | N(omega)-(L-Arginino)succinate ⇌ L-Arginine + Fumarate | cytosol | 4.3.2.1 | WP_073123140.1 | -
ARGDC: Arginine decarboxylase | L-Arginine + H+ → Agmatine + CO2 | cytosol | 4.1.1.19 | WP_073125802.1 | -
AGMT: Agmatinase | Agmatine + H2O → Putrescine + Urea | cytosol | 3.5.3.11 | WP_073125678.1 | -
CBPS: Carbamoyl-phosphate synthase (glutamine-hydrolysing) | 2 ATP + L-Glutamine + H2O + Bicarbonate → 2 ADP + Carbamoyl phosphate + L-Glutamate + 2 H+ + Phosphate | cytosol | 6.3.5.5 | WP_073124230.1 and WP_073124232.1 | -
ORNCD: Ornithine cyclodeaminase | Ornithine → Ammonium + L-Proline | cytosol | 4.3.1.12 | WP_073126244.1 | -
ORNDC: Ornithine Decarboxylase | H+ + Ornithine → CO2 + Putrescine | cytosol | 4.1.1.17 | WP_073125802.1 | -
ORNTA: Ornithine transaminase | 2-Oxoglutarate + Ornithine → L-Glutamate + L-Glutamate 5-semialdehyde | cytosol | 2.6.1.13 | - | -
G5SADs: L-glutamate 5-semialdehyde dehydratase (spontaneous) | L-Glutamate 5-semialdehyde → 1-Pyrroline-5-carboxylate + H+ + H2O | cytosol | - | none (spontaneous) | -
P5CR: Pyrroline-5-carboxylate reductase | 1-Pyrroline-5-carboxylate + 2 H+ + Nicotinamide adenine dinucleotide phosphate - reduced → Nicotinamide adenine dinucleotide phosphate + L-Proline | cytosol | 1.5.1.2 | WP_073126952.1 | -
P5CRx: Pyrroline-5-carboxylate reductase(nadh) | 1-Pyrroline-5-carboxylate + 2 H+ + Nicotinamide adenine dinucleotide - reduced → Nicotinamide adenine dinucleotide + L-Proline | cytosol | 1.5.99.8 | WP_073126952.1 | -

Genes: WP_073125672.1, WP_073125678.1, WP_073125802.1, WP_073123140.1, WP_073123583.1, WP_073124230.1, WP_073124232.1, WP_073126627.1, WP_073126244.1, WP_073126952.1, WP_073125675.1